Ubiquinone biosynthesis in Halocatena salina AD-1

Genome GCF_023115355.1 (Euryarchaeota); 3 of 9 orthologous groups present.

- UbiA, 4-hydroxybenzoate polyprenyltransferase (COG0382; EC 2.5.1.39): MW046_RS01590 (WP_247993822.1, 277 aa), MW046_RS06910 (WP_247992403.1, 284 aa), MW046_RS10730 (WP_247993100.1, 302 aa), MW046_RS14465 (WP_247994869.1, 300 aa), MW046_RS14995 (WP_247994967.1, 303 aa)
  an all-trans-polyprenyl diphosphate + 4-hydroxybenzoate = a 4-hydroxy-3-(all-trans-polyprenyl)benzoate + diphosphate
- AarF, Probable protein kinase of UbiI (COG0661): MW046_RS03345 (WP_247994156.1, 555 aa)
- UbiG, 2-polyprenyl-6-hydroxyphenol methylase (COG2227; EC 2.1.1.222): MW046_RS08520 (WP_247992690.1, 286 aa), MW046_RS09555 (WP_247992879.1, 250 aa)
  a 3-(all-trans-polyprenyl)benzene-1,2-diol + S-adenosyl-L-methionine = a 2-methoxy-6-(all-trans-polyprenyl)phenol + S-adenosyl-L-homocysteine + H(+)
Not found in this genome: UbiC (COG3161), UbiD (COG0043), UbiX (COG0163), UbiH (COG0654), COQ7 (COG2941), COQ4 (COG5031)
